Nudt19
Organism: Mus musculus (translated from human by orthology)
Identifier: P11930
Protein name: Acyl-coenzyme A diphosphatase NUDT19

Regulation collected from pathway and interaction resources:
- Ar (Androgen receptor) regulates transcription of Nudt19 [HTRIdb; PMID 20610535]